EMBL GEMs filamentous cyanobacterium ESFC 1: Carbohydrates and related molecules
Organism: filamentous cyanobacterium ESFC 1
3 reactions and 3 genes.
The model file names no subsystems; reactions are grouped by the subsystem or pathway that their identifiers have in BiGG, VMH, KEGG or MetaCyc, so a group may be only a fragment of its pathway.

1. FORAMD, EC 3.5.1.49
   H2O + Formamide → Formate + Ammonium  (cytosol)
   Genes: WP_026222299.1

2. Maltodextrin glucosidase  dextrin (MLTG6)
   2 H2O + Dextrin → 2 D-Glucose  (cytosol)
   Genes: WP_018397114.1

3. B phosphoglucomutase (PGMT_B), EC 5.4.2.6
   Beta D glucose 6 phosphate ⇌ Beta D Glucose 1 phosphate  (cytosol)
   Genes: WP_018400243.1

Genes: WP_026222299.1, WP_018397114.1, WP_018400243.1